Organism: Flavobacterium degerlachei. Proteins placed by automatic annotation (unreviewed entries).

Member: anhydro-N-acetylmuramic acid kinase (EC 2.7.1.170). Genes: anmK (SAMN05444338_103237, A0A1H2UR96)
  1,6-anhydro-N-acetyl-beta-muramate + ATP + H2O = N-acetyl-D-muramate 6-phosphate + ADP + H(+) [RHEA:24952]

Pathway: peptidoglycan recycling (cell wall biogenesis) in Flavobacterium degerlachei.
